Organism: Olea europaea var. sylvestris
Source: Oeuropaea_sylvestrisCyc enzyme list, placed on PMN pathways by enzyme name (computationally predicted pathway/genome database)

Reaction steps:
1. L-dopachrome => 5,6-dihydroxyindole-2-carboxylate (EC 5.3.3.12)
   enzyme: L-dopachrome tautomerase, encoded by Oeu023751.1, Oeu044669.1, Oeu026976.1, Oeu042870.1
2. 5,6-dihydroxyindole-2-carboxylate + dioxygen + a reduced two electron carrier => indole-5,6-quinone-2-carboxylate + 2 H2O + an oxidized electron carrier
   no enzyme is linked to this step in the database
3. H+ + L-dopachrome => 5,6-dihydroxyindole + CO2 (spontaneous)
4. 5,6-dihydroxyindole + dioxygen + a reduced two electron carrier => indole-5,6-quinone + 2 H2O + an oxidized electron carrier
   no enzyme is linked to this step in the database
5. indole-5,6-quinone + indole-5,6-quinone-2-carboxylate + 5,6-dihydroxyindole-2-carboxylate + 5,6-dihydroxyindole => melanochrome
   no enzyme is linked to this step in the database
   follows step 2
6. n melanochrome => eumelanin
   no enzyme is linked to this step in the database

Genes (4): Oeu023751.1, Oeu044669.1, Oeu026976.1, Oeu042870.1

Pathway name: eumelanin biosynthesis

Identifier: PWY-6498
Synonyms: melanochrome biosynthesis; melanogenesis
Pathway class: Other Biosynthesis
Evidence in the reference record: computational

Summary (from the reference record of this pathway):
Summary from MetaCyc:

Eumelanin is a common type of melanin pigment, which is found in hair and skin. There are two types of eumelanin, black and brown, which differ by their pattern of polymer bonds. A small amount of black eumelanin in the absence of other pigments causes grey hair, while a small amount of brown eumelanin in the absence of other pigments causes yellow (blond) color hair.

Spectroscopic studies of the biosynthesis of eumelanin showed that it takes place in three chromophoric phases. The first phase corresponds to the formation of the red pigment L-dopachrome (λmax 475 nm) (see L-dopa and L-dopachrome biosynthesis). The second phase corresponds to a purple intermediate, which was designated melanochrome, with a broad absorption maximum at 540 nm, and the third phase is characterized by a general absorption due to eumelanin.

The oxidation of L-dopachrome to melanochrome occurs spontaneously in vitro but has been shown to be under enzymatic control in vivo. L-dopachrome is converted into two compounds - a spontaneous decarboxylation to 5,6-dihydroxyindole, and an enzymatic tautomerization to 5,6-dihydroxyindole-2-carboxylate [PMID 4031539]. Both of these products are then oxidized to quinones, which are polymerized to form melanochrome and eventually eumelanin.

In vertebrates, the pathway involves the activities of three related proteins, all members of the tyrosinase gene family: tyrosinase (HS01248), tyrosinase-related protein 1 (G-11989) and tyrosinase-related protein 2 (G-11991).

The enzymatic activities of tyrosinase and tyrosinase-related protein 2 (L-dopachrome tautomerase) are well established. Tyrosinase is the initial, rate-limiting enzyme of melanogenesis, catalyzing the first two steps from L-tyrosine via L-dopa to dopaquinone, which goes through a series of spontaneous reactions yielding L-dopachrome (see L-dopa and L-dopachrome biosynthesis). Subsequently, the G-11991-encoded L-dopachrome tautomerase converts L-dopachrome into 5,6-dihydroxyindole-2-carboxylate (DHICA).

The role of the third family member, G-11989, is less clear. Despite its structural similarity to Tyr and Dct, the enzymatic function of Tyrp1 is controversial and might be species-specific [PMID 11775055]. A MONOMER-15620 (DHICA oxidase) activity has been demonstrated for the murine G-11989 protein [PMID 8027058, 7813420, 7855068], but in humans HS01248 and not TYRP1 performs this function [PMID 9758418, 11171088]. As Tyr and Tyrp1 are part of the ‘melanogenic complex’ and are known to form heterodimers, it is possible that the main function of human Tyrp1 is to stabilize tyrosinase [PMID 7787879, 9822646, 18042623].

The two products of L-dopachrome oxidation, indole-5,6-quinone and indole-5,6-quinone-2-carboxylate, polymerize to form a mixture of different dimers and trimers, known under the name melanochrome. The polymerization can be induced by the presence of certain metal ions such as Ni2+ or Zn2+, but could also be catalyzed enzymatically by tyrosinase or by peroxidases. Different routes were shown to result in the formation of different compounds. For example, studies using 5,6-dihydroxyindole as substrate found that the predominant product was the 2-2'-linked dimer 2-(5,6-dihydroxy-1H-indol-2-yl)-1H-indole-5,6-diol when metal ions were added, but the 2-4'-linked dimer 2-(5,6-dihydroxy-1H-indol-4-yl)-1H-indole-5,6-diol when tyrosinase was added. When peroxidase was added to the reaction, the 2-4'-linked dimer was still formed, but a third product, the 2-7'-linked dimer 2-(5,6-dihydroxy-1H-indol-7-yl)-1H-indole-5,6-diol was also present. Similarly, when indole-5,6-quinone-2-carboxylate was used as substrate, the predominant product was the 4-4'-linked dimer 4-(2-carboxylato-5,6-dihydroxy-1H-indol-4-yl)-5,6-dihydroxy-1H-indole-2-carboxylate when metal ions were added, but the 4-7'-linked dimer 7-(2-carboxylato-5,6-dihydroxy-1H-indol-4-yl)-5,6-dihydroxy-1H-indole-2-carboxylate when tyrosinase was added.

Defects in TYR result in various forms of albinism. Mutations in TYRP1 in mice result in brown fur, but mutations in the human gene result in a form of oculocutaneous albinism (OCA3).
